RNA polymerase - Arachidicoccus soli
KEGG pathway ark03020
Organism: Arachidicoccus soli (Prokaryotes > Bacteria > Bacteroidota > Arachidicoccus)
Projected from a reference pathway through KEGG orthologs, so not all of it need apply to this organism.
Class: Genetic Information Processing > Transcription

## Genes
- rpoB (D6B99_14980): DNA-directed RNA polymerase subunit beta [K03043; EC 2.7.7.6]
- rpoC (D6B99_02175): DNA-directed RNA polymerase subunit beta' [K03046; EC 2.7.7.6]
- D6B99_13655: DNA-directed RNA polymerase subunit alpha [K03040; EC 2.7.7.6]
- D6B99_00835: hypothetical protein [K03048]
